Pathway: Benzoate degradation - Roseivirga spongicola
KEGG pathway rsr00362
Organism: Roseivirga spongicola (Prokaryotes > Bacteria > Bacteroidota > Roseivirga)
Projected from a reference pathway through KEGG orthologs, so not all of it need apply to this organism.
Class: Metabolism > Xenobiotics biodegradation and metabolism

Reactions:
- Catechol => 2-Hydroxymuconate semialdehyde. Catechol + Oxygen <=> 2-Hydroxymuconate semialdehyde (R00816, EC 1.13.11.2). Catalysed by catechol 2,3-dioxygenase: T7867_19010.
- 2-Hydroxymuconate semialdehyde => 2-Hydroxymuconate. 2-Hydroxymuconate semialdehyde + NAD+ + H2O <=> 2-Hydroxymuconate + NADH + H+ (R02762, EC 1.2.1.85). Catalysed by aminomuconate-semialdehyde/2-hydroxymuconate-6-semialdehyde dehydrogenase: T7867_03130.
- 3-Oxoadipyl-CoA => Succinyl-CoA + Acetyl-CoA. Succinyl-CoA + Acetyl-CoA <=> CoA + 3-Oxoadipyl-CoA (R00829, EC 2.3.1.16). Catalysed by acetyl-CoA acyltransferase: T7867_06430.
- 3,4-Dihydroxybenzoate => 3-Carboxy-cis,cis-muconate. 3,4-Dihydroxybenzoate + Oxygen <=> 3-Carboxy-cis,cis-muconate (R01631, EC 1.13.11.3). Catalysed by protocatechuate 3,4-dioxygenase, beta subunit: T7867_19300.
- 3-Hydroxypimeloyl-CoA => 3-Oxopimeloyl-CoA. 3-Hydroxypimeloyl-CoA + NAD+ <=> 3-Oxopimeloyl-CoA + NADH + H+ (R05305, EC 1.1.1.35). Catalysed by 3-hydroxyacyl-CoA dehydrogenase: T7867_06425.
- 3-Oxopimeloyl-CoA => Glutaryl-CoA. 3-Oxopimeloyl-CoA + CoA <=> Glutaryl-CoA + Acetyl-CoA (R05586, EC 2.3.1.16). Catalysed by acetyl-CoA acyltransferase: T7867_06430.
- Glutaryl-CoA => Crotonoyl-CoA. Glutaryl-CoA + Electron-transferring flavoprotein <=> Crotonoyl-CoA + Reduced electron-transferring flavoprotein + CO2 (R02488, EC 1.3.8.6). Catalysed by glutaryl-CoA dehydrogenase: T7867_17050.
- Crotonoyl-CoA => (S)-3-Hydroxybutanoyl-CoA. (S)-3-Hydroxybutanoyl-CoA <=> Crotonoyl-CoA + H2O (R03026, EC 4.2.1.17). Catalysed by enoyl-CoA hydratase: T7867_11615.
- (S)-3-Hydroxybutanoyl-CoA => Acetoacetyl-CoA. (S)-3-Hydroxybutanoyl-CoA + NADP+ <=> Acetoacetyl-CoA + NADPH + H+ (R01976, EC 1.1.1.157). Catalysed by 3-hydroxybutyryl-CoA dehydrogenase: T7867_03315, T7867_07550, T7867_14905.
- Acetoacetyl-CoA => Acetyl-CoA. 2 Acetyl-CoA <=> CoA + Acetoacetyl-CoA (R00238, EC 2.3.1.16, 2.3.1.9). Catalysed by acetyl-CoA C-acetyltransferase: T7867_18635; acetyl-CoA acyltransferase: T7867_06430.
- 3-Sulfocatechol => 2-Hydroxymuconate. 3-Sulfocatechol + Oxygen + H2O <=> 2-Hydroxymuconate + Sulfite (R07795, EC 1.13.11.2). Catalysed by catechol 2,3-dioxygenase: T7867_19010.
